Proteasomal Pup-dependent pathway in Geodermatophilus obscurus

Class: Protein degradation. Proteins placed by automatic annotation (unreviewed entries).

Other members. Genes: pup (SAMN05660359_00501, A0A1I5CS82), prcA (SAMN05660359_00505, A0A1I5CSB0), prcB (SAMN05660359_00504, A0A1I5CSC3), pafA (SAMN05660359_00506, A0A1I5CT72)
